Archaella in Rubinisphaera brasiliensis DSM 5305

Genome GCF_000165715.2 (Planctomycetota); 1 of 14 orthologous groups present.

- ArlK, Pre-archaellin peptidase ArlK/FlaK/PibD, includes N-terminal A24 peptidase domain (COG6082): PLABR_RS25525 (WP_013630963.1, 188 aa)
Not found in this genome: ArlA (COG1681), ArlJ (COG1955), ArlH (COG2874), ArlD (COG3351), ArlC (COG3352), ArlF (COG3353), ArlG (COG3354), AbfR1 (COG3355), ArnR (COG4742), ArlX (COG6090), CheF (COG2469), EarA (COG3373), TbsP (COG6084)
